C5-Branched dibasic acid metabolism - Cupriavidus cauae
KEGG pathway ccax00660
Organism: Cupriavidus cauae (Prokaryotes > Bacteria > Betaproteobacteria > Cupriavidus)
Derived from the reference map by orthology, which does not show that the pathway is active here.
Class: Metabolism > Carbohydrate metabolism

[Isoleucine biosynthesis, pyruvate => 2-oxobutanoate (module M00535, partly present)]
Step 1: Pyruvate => (R)-2-Methylmalate. Reaction R07399. No gene is listed for this step.
Step 2: (R)-2-Methylmalate <=> 2-Methylmaleate. (R)-2-Methylmalate <=> 2-Methylmaleate + H2O (R03896, EC 4.2.1.35). Catalysed by 3-isopropylmalate/(R)-2-methylmalate dehydratase large subunit: leuC (KZ686_14240), leuC (KZ686_18680), KZ686_20300; 3-isopropylmalate/(R)-2-methylmalate dehydratase small subunit: leuD (KZ686_14235), leuD (KZ686_18675), KZ686_20295.
Step 3: 2-Methylmaleate <=> D-erythro-3-Methylmalate. 2-Methylmaleate + H2O <=> D-erythro-3-Methylmalate (R03898, EC 4.2.1.35). Catalysed by 3-isopropylmalate/(R)-2-methylmalate dehydratase large subunit: leuC, KZ686_20300; 3-isopropylmalate/(R)-2-methylmalate dehydratase small subunit: leuD, KZ686_20295.
Step 4: D-erythro-3-Methylmalate <=> 2-Oxobutanoate. 2-Oxobutanoate + CO2 + NADH + H+ <=> D-erythro-3-Methylmalate + NAD+ (R00994, EC 1.1.1.85). Catalysed by 3-isopropylmalate dehydrogenase: leuB (KZ686_14230).

[Further reactions]
  Pyruvate => Parapyruvate. Parapyruvate <=> 2 Pyruvate (R00008, EC 4.1.3.17). Catalysed by 4-hydroxy-4-methyl-2-oxoglutarate aldolase: KZ686_11730, KZ686_23245.
  Pyruvate => (S)-2-Acetolactate. (S)-2-Acetolactate + CO2 <=> 2 Pyruvate (R00226, EC 2.2.1.6). Catalysed by acetolactate synthase I/II/III large subunit: KZ686_08530, KZ686_16625, KZ686_18465, KZ686_19470; acetolactate synthase I/III small subunit: ilvN (KZ686_08535).
  Itaconate <=> Itaconyl-CoA. ATP + Itaconate + CoA <=> ADP + Orthophosphate + Itaconyl-CoA (R02404, EC 6.2.1.5). Catalysed by succinyl-CoA synthetase alpha subunit: sucD (KZ686_15420), sucD (KZ686_22210); succinyl-CoA synthetase beta subunit: sucC (KZ686_15425), sucC (KZ686_22215).
  Itaconyl-CoA <=> Itaconate. Succinyl-CoA + Itaconate <=> Succinate + Itaconyl-CoA (R02407, EC 2.8.3.-). Catalysed by itaconate CoA-transferase: KZ686_06365.
  (S)-2-Methylmalate <=> (3S)-Citramalyl-CoA. Succinyl-CoA + (S)-2-Methylmalate <=> Succinate + (3S)-Citramalyl-CoA (R03154, EC 2.8.3.22). Catalysed by itaconate CoA-transferase: KZ686_06365.
